# Integrated stress response (ISR) signaling pathway - Pseudomonas promysalinigenes
KEGG pathway pprg04156
Organism: Pseudomonas promysalinigenes (Prokaryotes > Bacteria > other Gammaproteobacteria > Pseudomonas)
The steps and any description are KEGG's general ones. This genome's genes are matched to them by orthology.
Only part of this genome's gene assignments is listed here.
Class: Cellular Processes > Cell growth and death

[Genes]
  dnaK (HU725_003260): molecular chaperone DnaK [K04043]
  groL (HU725_004440): chaperonin GroEL [K04077; EC 5.6.1.7]
  htpG (HU725_015065): molecular chaperone HtpG [K04079]
